# Solute transport > channels > mechanosensitive ion channel (Piezo)

Organism: Zostera marina
Source: MapMan bin assignment (PLAZA 5.0)

Genes assigned to this bin (1):
- Zosma01g27300

Identifier: 24.3.17
Parent bin: Solute transport > channels
